Pathway: Glyoxylate and dicarboxylate metabolism - Tenacibaculum pacificus
KEGG pathway tpac00630
Organism: Tenacibaculum pacificus (Prokaryotes > Bacteria > Bacteroidota > Tenacibaculum)
The steps and any description are KEGG's general ones. This genome's genes are matched to them by orthology.
Class: Metabolism > Carbohydrate metabolism

Glyoxylate cycle (module M00012, partly present):
1. Acetyl-CoA + Oxaloacetate <=> Citrate. Citrate + CoA <=> Acetyl-CoA + H2O + Oxaloacetate (R00351, EC 2.3.3.1). Catalysed by citrate synthase: PG913_09085.
2. Citrate <=> cis-Aconitate. Citrate <=> cis-Aconitate + H2O (R01325, EC 4.2.1.3). Catalysed by aconitate hydratase 2 / 2-methylisocitrate dehydratase: PG913_05480.
3. cis-Aconitate <=> Isocitrate. Isocitrate <=> cis-Aconitate + H2O (R01900, EC 4.2.1.3). Catalysed by aconitate hydratase 2 / 2-methylisocitrate dehydratase: PG913_05480.
4. Isocitrate => Glyoxylate. Reaction R00479. No gene is listed for this step.
5. Acetyl-CoA + Glyoxylate => (S)-Malate. Reaction R00472 or R00473 then R10612. No gene is listed for this step.
6. (S)-Malate <=> Oxaloacetate. (S)-Malate + NAD+ <=> Oxaloacetate + NADH + H+ (R00342, EC 1.1.1.37). Catalysed by malate dehydrogenase: mdh (PG913_10060).

Propanoyl-CoA metabolism, propanoyl-CoA => succinyl-CoA (module M00741, partly present):
1. Propanoyl-CoA => (S)-Methylmalonyl-CoA. Reaction R01859. No gene is listed for this step.
2. (S)-Methylmalonyl-CoA => (R)-Methylmalonyl-CoA. (R)-Methylmalonyl-CoA <=> (S)-Methylmalonyl-CoA (R02765, EC 5.1.99.1). Catalysed by methylmalonyl-CoA/ethylmalonyl-CoA epimerase: mce (PG913_01645).
3. (R)-Methylmalonyl-CoA <=> Succinyl-CoA (R00833, EC 5.4.99.2). Catalysed by methylmalonyl-CoA mutase: PG913_02720.

Further reactions:
* Acetyl-CoA => Acetoacetyl-CoA. 2 Acetyl-CoA <=> CoA + Acetoacetyl-CoA (R00238, EC 2.3.1.9). Catalysed by acetyl-CoA C-acetyltransferase: PG913_10140.
* (2S)-Ethylmalonyl-CoA <=> (2R)-Ethylmalonyl-CoA (R09979, EC 5.1.99.1). Catalysed by methylmalonyl-CoA/ethylmalonyl-CoA epimerase: mce.
* Glycine => L-Serine. 5,10-Methylenetetrahydrofolate + Glycine + H2O <=> Tetrahydrofolate + L-Serine (R00945, EC 2.1.2.1). Catalysed by glycine hydroxymethyltransferase: PG913_05580.
* Glycine => Ammonia. Glycine + Tetrahydrofolate + NAD+ <=> 5,10-Methylenetetrahydrofolate + Ammonia + CO2 + NADH + H+ (R01221, EC 1.4.1.27). Catalysed by glycine cleavage system P protein (glycine dehydrogenase): gcvP (PG913_03380); dihydrolipoyl dehydrogenase: lpdA (PG913_04650), lpdA (PG913_10380); glycine cleavage system T protein (aminomethyltransferase): gcvT (PG913_07435); glycine cleavage system H protein: gcvH (PG913_00820).
* Acetate => Acetyl-CoA. ATP + Acetate + CoA <=> AMP + Diphosphate + Acetyl-CoA (R00235, EC 6.2.1.1). Catalysed by acetyl-CoA synthetase: acs (PG913_03805).
* 4-Hydroxy-2-oxoglutarate <=> Pyruvate + Glyoxylate (R00470, EC 4.1.3.42). Catalysed by 2-dehydro-3-deoxyphosphogluconate aldolase / (4S)-4-hydroxy-2-oxoglutarate aldolase: eda (PG913_01540).

Modules complete in this genome:
* Glycine cleavage system (M00621)
